A KEGG organism pathway
Organism: Pseudoxanthomonas daejeonensis (Prokaryotes > Bacteria > other Gammaproteobacteria > Pseudoxanthomonas)
Derived from the reference map by orthology, which does not show that the pathway is active here.
Only part of this genome's gene assignments is listed here.

[Genes]
  pnp (MNQ95_12815): polyribonucleotide nucleotidyltransferase [K00962; EC 2.7.7.8]
  ruvC (MNQ95_10330): crossover junction endodeoxyribonuclease RuvC [K01159; EC 3.1.21.10]
  MNQ95_13585: replicative DNA helicase [K02314; EC 5.6.2.3]
  dnaG (MNQ95_05420): DNA primase [K02316; EC 2.7.7.101]
  polA (MNQ95_07775): DNA polymerase I [K02335; EC 2.7.7.7]
  dnaE (MNQ95_02020): DNA polymerase III subunit alpha [K02337; EC 2.7.7.7]
  dnaN (MNQ95_06625): DNA polymerase III subunit beta [K02338; EC 2.7.7.7]
  MNQ95_09900: DNA polymerase III subunit chi [K02339; EC 2.7.7.7]
  holA (MNQ95_02120): DNA polymerase III subunit delta [K02340; EC 2.7.7.7]
  MNQ95_00915: DNA polymerase III subunit delta' [K02341; EC 2.7.7.7]
  dnaQ (MNQ95_01230): DNA polymerase III subunit epsilon [K02342; EC 2.7.7.7]
  dnaX (MNQ95_01025): DNA polymerase III subunit gamma/tau [K02343; EC 2.7.7.7]
  MNQ95_10965: single-stranded DNA-binding protein [K03111]
  ruvA (MNQ95_10335): Holliday junction branch migration protein RuvA [K03550]
  ruvB (MNQ95_10345): Holliday junction branch migration DNA helicase RuvB [K03551; EC 5.6.2.4]
  recA (MNQ95_11805): recombinase RecA [K03553]
  recX (MNQ95_11810): recombination regulator RecX [K03565]
  recD (MNQ95_06860): exodeoxyribonuclease V subunit alpha [K03581; EC 3.1.11.5]
  MNQ95_06855: exodeoxyribonuclease V subunit beta [K03582; EC 3.1.11.5]
  recC (MNQ95_06850): exodeoxyribonuclease V subunit gamma [K03583; EC 3.1.11.5]
  recO (MNQ95_00850): DNA repair protein RecO [K03584]
  recF (MNQ95_06620): DNA replication/repair protein RecF [K03629]
  recN (MNQ95_13720): DNA repair protein RecN [K03631]
  recQ (MNQ95_10270): DNA helicase RecQ [K03654; EC 5.6.2.4]
  recG (MNQ95_03060): ATP-dependent DNA helicase RecG [K03655; EC 5.6.2.4]
  uvrD (MNQ95_07735): DNA helicase II [K03657; EC 5.6.2.4]
  MNQ95_08000: primosomal protein N' [K04066; EC 5.6.2.4]
  recR (MNQ95_01015): recombination mediator RecR [K06187]
  recJ (MNQ95_13170): single-stranded-DNA-specific exonuclease RecJ [K07462; EC 3.1.-.-]

The pathway described above: Homologous recombination - Pseudoxanthomonas daejeonensis
KEGG pathway pdd03440
Class: Genetic Information Processing > Replication and repair
